One subsystem of EMBL GEMs Spiroplasma apis B31, a genome-scale metabolic model of Spiroplasma apis B31: 44 reactions and 32 genes.
The model file names no subsystems; reactions are grouped by the subsystem or pathway that their identifiers have in BiGG, VMH, KEGG or MetaCyc, so a group may be only a fragment of its pathway.

- 5-Dehydro-D-gluconate + H+ + NADPH ⇌ D-Gluconate + NADP+ in the cytosol. 5-dehydro-D-gluconate reductase (EC 1.1.1.69), encoded by WP_023789227.1.
- Arbutin 6-phosphate + H2O → D-Glucose 6-phosphate + Hydroquinone in the cytosol. Arbutin 6-phosphate glucohydrolase (EC 3.2.1.86), encoded by WP_023789209.1.
- D-Glucose 1-phosphate ⇌ D-Glucose 6-phosphate in the cytosol. Phosphoglucomutase (EC 5.4.2.5), encoded by WP_023788927.1.
- N-Acetyl-D-glucosamine 6-phosphate + H2O → Acetate + D-Glucosamine 6-phosphate in the cytosol. N-acetylglucosamine-6-phosphate deacetylase (EC 3.5.1.25), encoded by WP_023789422.1.
- D-Glucosamine 6-phosphate + H2O → D-Fructose 6-phosphate + Ammonium in the cytosol. Glucosamine-6-phosphate deaminase (EC 3.5.99.6), encoded by WP_023788924.1 or WP_023788968.1.
- D-Fructose 6-phosphate + H2O → D-Fructose + Phosphate in the cytosol. D-fructose 6-phosphate phosphatase, encoded by WP_023788926.1 or WP_023789643.1.
- ATP + D-Fructose → ADP + D-Fructose 6-phosphate + H+ in the cytosol. Hexokinase (D-fructose:ATP) (EC 2.7.1.4), encoded by WP_023789315.1.
- D-Mannitol 1-phosphate + NAD+ ⇌ D-Fructose 6-phosphate + H+ + NADH in the cytosol. Mannitol-1-phosphate 5-dehydrogenase (EC 1.1.1.17), encoded by WP_023788919.1.
- D-Mannose 6-phosphate ⇌ D-Fructose 6-phosphate in the cytosol. Mannose-6-phosphate isomerase (EC 5.3.1.8), encoded by WP_023788870.1.
- NAD+ + Butanol ⇌ Butanal + H+ + NADH in the cytosol. Alcohol dehydrogenase (butanol) (EC 1.1.1, 1.1.1.-), encoded by WP_041612628.1.
- Butanal + H2O + Ferredoxin (oxidized form 4:2) ⇌ Butyrate (n-C4:0) + 3 H+ + Ferredoxin (reduced form 4:2) in the cytosol. Butyraldehyde:ferredoxin oxidoreductase, no gene assigned.
- 3-Methyl-2-oxobutanoate + CoA + Ferredoxin (oxidized form 4:2) ⇌ CO2 + H+ + Isobutyryl-CoA + Ferredoxin (reduced form 4:2) in the cytosol. 3-methyl-2-oxobutanoate dehydrogenase (ferredoxin), no gene assigned.
- L-Arginine + H2O → L-Citrulline + Ammonium in the cytosol. Arginine deiminase (EC 3.5.3.6), encoded by WP_023789006.1.
- H2O + 6pgg c → D-Glucose 6-phosphate + D-Glucose in the cytosol. 6-phospho-beta-glucosidase, encoded by WP_023789209.1.
- Cytidine + H2O → Cytosine + D-Ribose in the cytosol. Cytidine hydrolase (EC 3.2.2.8), no gene assigned.
- ATP + D-Ribose → ADP + H+ + Alpha-D-Ribose 5-phosphate in the cytosol. Ribokinase (EC 2.7.1.15), no gene assigned.
- Alpha-D-Ribose 1-phosphate ⇌ Alpha-D-Ribose 5-phosphate in the cytosol. Phosphopentomutase (EC 5.4.2, 5.4.2.2, 5.4.2.7), no gene assigned.
- H2O + Alpha-D-Ribose 5-phosphate → Phosphate + D-Ribose in the cytosol. Ribose 5-phosphate phosphatase, encoded by WP_023788926.1 or WP_023789643.1.
- H2O + Sucrose 6-phosphate → D-Fructose + D-Glucose 6-phosphate in the cytosol. Beta-fructofuranosidase (EC 3.2.1.26), encoded by WP_023789313.1 or WP_023789678.1.
- ATP + D-Fructose 1-phosphate → ADP + D-Fructose 1,6-bisphosphate + H+ in the cytosol. Fructose-1-phosphate kinase (EC 2.7.1.56), encoded by WP_023789251.1 or WP_023789283.1.
- L-Galactonate + NAD+ → H+ + NADH + D-Tagaturonate in the cytosol. L-galactonate oxidoreductase (EC 1.1.1.), no gene assigned.
- D-Galacturonate ⇌ D-Tagaturonate in the cytosol. Glucuronate isomerase (D-galacturonate) (EC 5.3.1.12), encoded by WP_084203610.1.
- D-Glucuronate ⇌ D-Fructuronate in the cytosol. Glucuronate isomerase (D-glucuronate) (EC 5.3.1.12), encoded by WP_084203610.1.
- D-Mannonate + NAD+ ⇌ D-Fructuronate + H+ + NADH in the cytosol. Mannonate oxidoreductase (EC 1.1.1.57), no gene assigned.
- H+ + Hydroxypyruvate + NADH → (R)-Glycerate + NAD+ in the cytosol. Hydroxypyruvate reductase (NADH) (EC 1.1.1.81), encoded by WP_023790131.1.
- H2O + L-Lactaldehyde + NAD+ → 2 H+ + L-Lactate + NADH in the cytosol. Lactaldehyde dehydrogenase (EC 1.2.1.22), encoded by WP_023789861.1 or WP_041612628.1.
- D-Mannonate → 2-Dehydro-3-deoxy-D-gluconate + H2O in the cytosol. D-mannonate hydrolyase (EC 4.2.1.8), encoded by WP_023789230.1.
- 2-Dehydro-3-deoxy-D-gluconate + ATP → 2-Dehydro-3-deoxy-D-gluconate 6-phosphate + ADP + H+ in the cytosol. 2-dehydro-3-deoxygluconokinase (EC 2.7.1.45), encoded by WP_023789223.1.
- 2-Oxobutanoate + CoA → Formate + Propanoyl-CoA in the cytosol. 2-Oxobutanoate formate lyase (EC 2.3.1.54), encoded by (WP_023788877.1 and WP_023788879.1) or (WP_023788878.1 and WP_023788879.1).
- Phosphate + Propanoyl-CoA → CoA + Propanoyl phosphate in the cytosol. Phosphate acetyltransferase (EC 2.3.1.8), encoded by WP_023790108.1.
- ADP + Propanoyl phosphate ⇌ ATP + Propionate (n-C3:0) in the cytosol. Propionate kinase (EC 2.7.2.15), encoded by WP_023790106.1.
- ATP + CoA + Propionate (n-C3:0) → ADP + Phosphate + Propanoyl-CoA in the cytosol. Acetate-CoA ligase (ADP-forming) (EC 6.2.1.13), no gene assigned.
- ATP + D-Tagatose 6-phosphate → ADP + H+ + D-Tagatose 1,6-biphosphate in the cytosol. Phosphofructokinase (EC 2.7.1.56), encoded by WP_023788961.1.
- D-Tagatose 1,6-biphosphate ⇌ Dihydroxyacetone phosphate + Glyceraldehyde 3-phosphate in the cytosol. Tagatose-bisphosphate aldolase (EC 4.1.2.40), no gene assigned.
- Glycerol 3-phosphate + NADP+ ⇌ Dihydroxyacetone phosphate + H+ + NADPH in the cytosol. Glycerol-3-phosphate dehydrogenase (NADP) (EC 1.1.1.94), encoded by WP_023789084.1.
- D-Mannose 1-phosphate ⇌ D-Mannose 6-phosphate in the cytosol. Phosphomannomutase (EC 5.4.2.8), encoded by WP_023789103.1.
- H2O + D-Mannose 6-phosphate → D-Mannose + Phosphate in the cytosol. Mannose 6-phosphate phosphatase, encoded by WP_023788926.1 or WP_023789643.1.
- ATP + D-Mannose → ADP + H+ + D-Mannose 6-phosphate in the cytosol. Hexokinase (D-mannose:ATP) (EC 2.7.1.7), no gene assigned.
- 2-Deoxy-D-ribose 1-phosphate ⇌ 2-Deoxy-D-ribose 5-phosphate in the cytosol. Phosphopentomutase 2 (deoxyribose) (EC 5.4.2.7), no gene assigned.
- 2-Deoxy-D-ribose 5-phosphate → Acetaldehyde + Glyceraldehyde 3-phosphate in the cytosol. Deoxyribose-phosphate aldolase (EC 4.1.2.4), encoded by WP_023789428.1.
- Acetaldehyde + H2O + NAD+ → Acetate + 2 H+ + NADH in the cytosol. Aldehyde dehydrogenase (acetaldehyde, NAD) (EC 1.2.1.5), encoded by WP_023789861.1.
- H2O + Sucrose → D-Fructose + D-Glucose in the cytosol. Sucrose hydrolyzing enzyme (EC 3.2.1.48), encoded by WP_023789313.1 or WP_023789678.1.
- Glycerol 3-phosphate + H2O → Glycerol + Phosphate in the cytosol. Glycerol-3-phosphatase (EC 3.1.3.21), encoded by WP_023788926.1 or WP_023789643.1.
- ATP + Glycerol → ADP + Glycerol 3-phosphate + H+ in the cytosol. Glycerol kinase (EC 2.7.1.30), encoded by WP_023788974.1.

Genes: WP_023789227.1, WP_023789209.1, WP_023789422.1, WP_041612628.1, WP_023789861.1, WP_023789006.1, WP_023789223.1, WP_023789428.1, WP_023788926.1, WP_023789643.1, WP_023789313.1, WP_023789678.1, WP_023789251.1, WP_023789283.1, WP_023789084.1, WP_023788924.1, WP_023788968.1, WP_023788974.1, WP_084203610.1, WP_023789315.1, WP_023790131.1, WP_023788919.1, WP_023788870.1, WP_023789230.1, WP_023788877.1, WP_023788879.1, WP_023788878.1, WP_023788961.1, WP_023788927.1, WP_023789103.1, WP_023790106.1, WP_023790108.1

Subsystem: Alternate Carbon Metabolism